CRISPR-Cas system in Paucilactobacillus oligofermentans DSM 15707

Genome GCF_900015005.1 (Bacilli); 2 of 46 orthologous groups present.

- Cas1, CRISPR-Cas system-associated integrase Cas1 (COG1518): LACOL_RS00940 (WP_057890054.1, 301 aa)
- Cas9, CRISPR-Cas system type-II protein Cas9 (COG3513): LACOL_RS00935 (WP_057890055.1, 1357 aa)
Not found in this genome: Cas3 (COG1203), Csm5 (COG1332), Cmr4 (COG1336), Csm3 (COG1337), Cas2 (COG1343), Cas10 (COG1353), Cmr1 (COG1367), Csm2 (COG1421), Cas4 (COG1468), Csx1 (COG1517), Csm4 (COG1567), Cas6 (COG1583), Cmr6 (COG1604), Cas5 (COG1688), Cmr3 (COG1769), Cas7 (COG1857), Cas3 (COG2254), Cmr5 (COG3337), Csa3 (COG3415), Cas7 (COG3649), Csm6 (COG4006), Cas4 (COG4343), Cas6a (COG5551), Cas10d (COG5930), Cas12a (COG5931), Cas3f (COG5932), Cas5f (COG5933), Cas6e (COG5934), Cas6f (COG5935), Cas7f (COG5936), Cas8a4 (COG5937), Cas8b1 (COG5938), Cas8b2 (COG5939), Cas8b3 (COG5940), Cas8c (COG5941), Cas8e (COG5942), Cas8f (COG5943), Cas8g1 (COG5944), Csb1gr7 (COG5945), Csb5gr5 (COG5946), Csc1gr5 (COG5947), Csc2gr7 (COG5948), Cse2gr11 (COG5949), Csx10gr5 (COG5950)
